Protein neddylation in Maudiozyma barnettii

Class: Protein modification. Proteins placed by automatic annotation (unreviewed entries).

Other members. Genes: KABA2_01S04950 (A0A8H2ZHE6)
